# Protein homeostasis > protein quality control > Hsp90 chaperone system

Organism: Physcomitrium patens
Source: MapMan bin assignment (MapMan store resource 542)

Protein homeostasis > protein quality control > Hsp90 chaperone system > chaperone (Hsp90) (14):
pp3c12_22440v3.1, pp3c14_3360v3.1, pp3c15_12510v3.1, pp3c15_12515v3.1, pp3c15_4270v3.1, pp3c15_6620v3.1, pp3c15_6622v3.1, pp3c19_15000v3.1, pp3c4_810v3.1, pp3c8_6510v3.1, pp3c9_6640v3.1, pp3c9_6690v3.1, pp3s58_270v3.1, pp3s58_301v3.1

Protein homeostasis > protein quality control > Hsp90 chaperone system > Hsp90-co-chaperone (P23) (4):
pp3c13_3880v3.1, pp3c4_24960v3.1, pp3c3_6160v3.1, pp3c3_6200v3.1

Protein homeostasis > protein quality control > Hsp90 chaperone system > Hsp90-co-chaperone (SGT1) (1):
pp3c22_12710v3.1

Protein homeostasis > protein quality control > Hsp90 chaperone system > Hsp90/Hsp70-co-chaperone (HOP) (3):
- pp3c11_20290v3.1
- pp3c7_7770v3.1
- pp3c7_7774v3.1

Identifier: 19.1.6
Parent bin: Protein homeostasis > protein quality control
Child terms with annotated genes: Protein homeostasis > protein quality control > Hsp90 chaperone system > chaperone (Hsp90) (14); Protein homeostasis > protein quality control > Hsp90 chaperone system > Hsp90-co-chaperone (P23) (4); Protein homeostasis > protein quality control > Hsp90 chaperone system > Hsp90-co-chaperone (SGT1) (1); Protein homeostasis > protein quality control > Hsp90 chaperone system > Hsp90/Hsp70-co-chaperone (HOP) (3)
